Pathway: Naphthalene degradation - Caldicellulosiruptor changbaiensis
KEGG pathway ccha00626
Organism: Caldicellulosiruptor changbaiensis (Prokaryotes > Bacteria > other Bacillota > Caldicellulosiruptor)
The steps and any description are KEGG's general ones. This genome's genes are matched to them by orthology.
Class: Metabolism > Xenobiotics biodegradation and metabolism

Reactions:
- 1-Hydroxymethylnaphthalene => 1-Naphthaldehyde. 1-Hydroxymethylnaphthalene + NAD+ <=> 1-Naphthaldehyde + NADH + H+ (R06917, EC 1.1.1.1). Catalysed by alcohol dehydrogenase: ELD05_11330; alcohol dehydrogenase: ELD05_01885.
- (2-Naphthyl)methanol => 2-Naphthaldehyde. (2-Naphthyl)methanol + NAD+ <=> 2-Naphthaldehyde + NADH + H+ (R06927, EC 1.1.1.1). Catalysed by alcohol dehydrogenase: ELD05_11330; alcohol dehydrogenase: ELD05_01885.
